RNA homeostasis > mRNA stress granule formation > mRNA helicase *(RH31)
Solanum tuberosum, MapMan bin assignment (Mercator4 v7, UniTato)

Identifier: 16.7.5
Parent bin: RNA homeostasis > mRNA stress granule formation

Genes assigned to this bin (1):
- Soltu.DM.01G034850
